Galactose metabolism in Lachnellula subtilissima

Class: Carbohydrate metabolism. Proteins placed by automatic annotation (unreviewed entries).

Member: galactokinase (EC 2.7.1.6). Genes: GAL1 (LSUB1_G007717, A0A8H8RG14)
  alpha-D-galactose + ATP = alpha-D-galactose 1-phosphate + ADP + H(+) [RHEA:13553]
Member: UDP-glucose--hexose-1-phosphate uridylyltransferase (EC 2.7.7.12). Genes: gal7 (LSUB1_G000595, A0A8H8RZ50)
  alpha-D-galactose 1-phosphate + UDP-alpha-D-glucose = alpha-D-glucose 1-phosphate + UDP-alpha-D-galactose [RHEA:13989]
Member: UDP-glucose 4-epimerase (EC 5.1.3.2). Genes: uge1 (LSUB1_G002821, A0A8H8UCW9)
  UDP-alpha-D-glucose = UDP-alpha-D-galactose [RHEA:22168]
